Taurine and hypotaurine metabolism - Bacillus freudenreichii
KEGG pathway bfd00430
Organism: Bacillus freudenreichii (Prokaryotes > Bacteria > Bacilli > Bacillus)
Projected from a reference pathway through KEGG orthologs, so not all of it need apply to this organism.
Class: Metabolism > Metabolism of other amino acids

Phosphate acetyltransferase-acetate kinase pathway, acetyl-CoA => acetate (module M00579, complete in this genome)
1) Acetyl-CoA <=> Acetyl phosphate. Acetyl-CoA + Orthophosphate <=> CoA + Acetyl phosphate (R00230, EC 2.3.1.8). Catalysed by phosphate acetyltransferase: eutD (NCTC4823_00392).
2) Acetyl phosphate <=> Acetate. ATP + Acetate <=> ADP + Acetyl phosphate (R00315, EC 2.7.2.1). Catalysed by acetate kinase: ackA (NCTC4823_01322).

Further reactions
  Sulfoacetaldehyde => Acetyl phosphate + Sulfite. Sulfoacetaldehyde + Orthophosphate <=> Acetyl phosphate + Sulfite (R05651, EC 2.3.3.15). Catalysed by sulfoacetaldehyde acetyltransferase: xsc (NCTC4823_02709).
  L-Glutamate => 2-Oxoglutarate. L-Glutamate + NAD+ + H2O <=> 2-Oxoglutarate + Ammonia + NADH + H+ (R00243, EC 1.4.1.2). Catalysed by glutamate dehydrogenase: gluD_1 (NCTC4823_01125).
  Taurine => 5-L-Glutamyl-taurine. (5-L-Glutamyl)-peptide + Taurine <=> Peptide + 5-L-Glutamyl-taurine (R01687, EC 2.3.2.2). Catalysed by gamma-glutamyltranspeptidase / glutathione hydrolase: ywrD_1 (NCTC4823_00316), ywrD_2 (NCTC4823_00609), ggt (NCTC4823_03778).
  Taurine + Pyruvate <=> Sulfoacetaldehyde + L-Alanine (R05652, EC 2.6.1.77). Catalysed by taurine-pyruvate aminotransferase: tpa_5 (NCTC4823_01351), tpa_6 (NCTC4823_02711).
  L-Alanine <=> Pyruvate. L-Alanine + NAD+ + H2O <=> Pyruvate + Ammonia + NADH + H+ (R00396, EC 1.4.1.1). Catalysed by alanine dehydrogenase: ald1 (NCTC4823_01352).

Modules complete in this genome
  Phosphate acetyltransferase-acetate kinase pathway, acetyl-CoA => acetate (M00579)
